RNA degradation - Podarcis muralis (common wall lizard)
KEGG pathway pmua03018
Organism: Podarcis muralis (common wall lizard) (Eukaryotes > Animals > Reptiles > Squamata)
The steps and any description are KEGG's general ones. This genome's genes are matched to them by orthology.
Class: Genetic Information Processing > Folding, sorting and degradation

The correct processing, quality control and turnover of cellular RNA molecules are critical to many aspects in the expression of genetic information. In eukaryotes, two major pathways of mRNA decay exist and both pathways are initiated by poly(A) shortening of the mRNA. In the 5' to 3' pathway, this is followed by decapping which then permits the 5' to 3' exonucleolytic degradation of transcripts. In the 3' to 5' pathway, the exosome, a large multisubunit complex, plays a key role. The exosome exists in archaeal cells, too. In bacteria, endoribonuclease E, a key enzyme involved in RNA decay and processing, organizes a protein complex called degradosome. RNase E or R interacts with the phosphate-dependent exoribonuclease polynucleotide phosphorylase, DEAD-box helicases, and additional factors in the RNA-degrading complex.

Interactions and regulation (reference wiring, genes placed by orthology)
* Key: -> activation, -| inhibition, => induced expression, =| repressed expression, --- binding, -+- dissociation, ..> indirect effect, -/- lost interaction, ... state change.
* PAN2 --- PAN3
* PABPC1L/PABPC1/PABPC4 --- BTG4 group (BTG4, TOB1, BTG2, TOB2, BTG1, 114591611 [TOB], 114603477 [TOB])
* PABPC1L/PABPC1/PABPC4 -> PAN3 (binding/association)
* PABPC1L/PABPC1/PABPC4 -> CNOT8/CNOT7

Genes
* PFKM (114586390): ATP-dependent 6-phosphofructokinase, muscle type [K00850; EC 2.7.1.11]
* PFKL (114597703): ATP-dependent 6-phosphofructokinase, liver type isoform X1 [K00850; EC 2.7.1.11]
* PFKP (114607225): ATP-dependent 6-phosphofructokinase, platelet type isoform X1 [K00850; EC 2.7.1.11]
* PNPT1 (114594886): polyribonucleotide nucleotidyltransferase 1, mitochondrial isoform X1 [K00962; EC 2.7.7.8]
* PARN (114584148): poly(A)-specific ribonuclease PARN [K01148; EC 3.1.13.4]
* PNLDC1 (114594305): poly(A)-specific ribonuclease PNLDC1 isoform X1 [K01148; EC 3.1.13.4]
* ENO3 (114582433): beta-enolase [K01689; EC 4.2.1.11]
* ENO2 (114587666): LOW QUALITY PROTEIN: gamma-enolase [K01689; EC 4.2.1.11]
* ENO1 (114602488): alpha-enolase isoform X1 [K01689; EC 4.2.1.11]
* TENT4A (114601221): LOW QUALITY PROTEIN: terminal nucleotidyltransferase 4A [K03514; EC 2.7.7.19]
* TENT4B (114602231): terminal nucleotidyltransferase 4A isoform X1 [K03514; EC 2.7.7.19]
* EXOSC9 (114603938): exosome complex component RRP45 isoform X1 [K03678]
* EXOSC2 (114589205): LOW QUALITY PROTEIN: exosome complex component RRP4 [K03679]
* EXOSC3 (114597108): LOW QUALITY PROTEIN: exosome complex component RRP40 [K03681]
* HSPA9 (114593634): stress-70 protein, mitochondrial [K04043]
* HSPD1 (114607962): 60 kDa heat shock protein, mitochondrial [K04077; EC 5.6.1.7]
* EXOSC1 (114597585): exosome complex component CSL4 [K07573]
* CNOT4 (114605049): CCR4-NOT transcription complex subunit 4 isoform X1 [K10643; EC 2.3.2.27]
* EXOSC4 (114600119): exosome complex component RRP41 [K11600]
* PAN2 (114586524): PAN2-PAN3 deadenylation complex catalytic subunit PAN2 [K12571; EC 3.1.13.4]
* PAN3 (114595761): PAN2-PAN3 deadenylation complex subunit PAN3 isoform X1 [K12572]
* CNOT3 (114581743): CCR4-NOT transcription complex subunit 3 [K12580]
* CNOT8 (114591392): CCR4-NOT transcription complex subunit 8 [K12581]
* CNOT7 (114604079): CCR4-NOT transcription complex subunit 7 isoform X1 [K12581]
* DCPS (114585279): m7GpppX diphosphatase isoform X1 [K12584; EC 3.6.1.59]
* DIS3 (114596606): exosome complex exonuclease RRP44 [K12585; EC 3.1.13.-]
* EXOSC8 (114587815): exosome complex component RRP43 [K12586]
* EXOSC6 (114602314): exosome complex component MTR3 [K12587]
* EXOSC7 (114607427): exosome complex component RRP42 [K12589]
* EXOSC5 (114603300): exosome complex component RRP46 isoform X1 [K12590]
* EXOSC10 (114602441): exosome component 10 isoform X1 [K12591; EC 3.1.13.-]
* C1D (114593580): nuclear nucleic acid-binding protein C1D [K12592]
* MPHOSPH6 (114602210): M-phase phosphoprotein 6 isoform X1 [K12593]
* ZCCHC7 (114587372): zinc finger CCHC domain-containing protein 7 isoform X1 [K12597]
* MTREX (114606650): exosome RNA helicase MTR4 [K12598; EC 5.6.2.6]
* SKIC2 (114592070): helicase SKI2W [K12599; EC 5.6.2.6]
* SKIC3 (114606153): tetratricopeptide repeat protein 37 [K12600]
* SKIC8 (114584906): WD repeat-containing protein 61 isoform X1 [K12602]
* CNOT6 (114591319): CCR4-NOT transcription complex subunit 6 isoform X1 [K12603; EC 3.1.13.4]
* CNOT6L (114604096): CCR4-NOT transcription complex subunit 6-like isoform X1 [K12603; EC 3.1.13.4]
* CNOT1 (114601851): CCR4-NOT transcription complex subunit 1 isoform X1 [K12604]
* CNOT2 (114606003): CCR4-NOT transcription complex subunit 2 isoform X1 [K12605]
* CNOT9 (114603257): CCR4-NOT transcription complex subunit 9 isoform X1 [K12606]
* CNOT10 (114607223): CCR4-NOT transcription complex subunit 10 isoform X1 [K12607]
* DCP1A (114591683): mRNA-decapping enzyme 1A isoform X1 [K12610; EC 3.-.-.-]
* DCP1B (114605883): mRNA-decapping enzyme 1B isoform X1 [K12611; EC 3.-.-.-]
* DCP2 (114606871): m7GpppN-mRNA hydrolase isoform X1 [K12613; EC 3.6.1.62]
* DDX6 (114585177): probable ATP-dependent RNA helicase DDX6 [K12614; EC 5.6.2.7]
* EDC3 (114604296): enhancer of mRNA-decapping protein 3 isoform X1 [K12615]
* EDC4 (114602013): enhancer of mRNA-decapping protein 4 isoform X1 [K12616]
* PATL1 (114601042): protein PAT1 homolog 1 [K12617]
* XRN1 (114597838): 5'-3' exoribonuclease 1 [K12618; EC 3.1.13.-]
* XRN2 (114601202): 5'-3' exoribonuclease 2 [K12619; EC 3.1.13.-]
* LSM1 (114585099): U6 snRNA-associated Sm-like protein LSm1 [K12620]
* LSM2 (114592000): U6 snRNA-associated Sm-like protein LSm2 [K12621]
* LSM3 (114591765): U6 snRNA-associated Sm-like protein LSm3 [K12622]
* LSM4 (114588442): U6 snRNA-associated Sm-like protein LSm4 [K12623]
* LSM5 (114607584): U6 snRNA-associated Sm-like protein LSm5 [K12624]
* LSM6 (114603823): U6 snRNA-associated Sm-like protein LSm6 isoform X1 [K12625]
* LSM7 (114588273): U6 snRNA-associated Sm-like protein LSm7 [K12626]
* LSM8 (114586188): LSM8 homolog, U6 small nuclear RNA associated [K12627]
* PABPC1L (114599574): polyadenylate-binding protein 1-like [K13126]
* PABPC1 (114600361): polyadenylate-binding protein 1 isoform X1 [K13126]
* PABPC4 (114601690): polyadenylate-binding protein 4 isoform X1 [K13126]
* DHX36 (114597900): ATP-dependent DNA\/RNA helicase DHX36 [K14442; EC 5.6.2.6]
* BTG4 (114585652): protein BTG4 [K14443]
* TOB1 (114590162): protein Tob1 [K14443]
* 114591611: protein BTG1-like [K14443]
* BTG2 (114599275): protein BTG2 [K14443]
* 114603477: protein BTG3-like [K14443]
* TOB2 (114605197): protein Tob2 [K14443]
* BTG1 (114605414): protein BTG1 [K14443]
* NUDT16 (114587400): U8 snoRNA-decapping enzyme [K16855; EC 3.6.1.62, 3.6.1.64]
* DIS3L (114584878): DIS3-like exonuclease 1 isoform X1 [K18681; EC 3.1.13.-]
